A KEGG organism pathway
Organism: Achromobacter seleniivolatilans (Prokaryotes > Bacteria > Betaproteobacteria > Achromobacter)
Derived from the reference map by orthology, which does not show that the pathway is active here.

## Reaction sequence 1 (genes listed for only part of it)
1) Hydroxyproline <=> cis-4-Hydroxy-D-proline (R03296, EC 5.1.1.8). Catalysed by 4-hydroxyproline epimerase: RAS12_14825.
2) cis-4-Hydroxy-D-proline => 1-Pyrroline-4-hydroxy-2-carboxylate. Reaction R11428. No gene is listed for this step.
3) 1-Pyrroline-4-hydroxy-2-carboxylate => 2,5-Dioxopentanoate. 1-Pyrroline-4-hydroxy-2-carboxylate + H2O <=> 2,5-Dioxopentanoate + Ammonia (R02280, EC 3.5.4.22). Catalysed by 1-pyrroline-4-hydroxy-2-carboxylate deaminase: RAS12_14820, RAS12_18415.
4) 2,5-Dioxopentanoate => 2-Oxoglutarate. 2,5-Dioxopentanoate + NADP+ + H2O <=> 2-Oxoglutarate + NADPH + H+ (R00264, EC 1.2.1.26). Catalysed by 2,5-dioxopentanoate dehydrogenase: RAS12_07880.

## Further reactions
  D-Arginine => 5-Guanidino-2-oxopentanoate. D-Arginine + Acceptor + H2O <=> 5-Guanidino-2-oxopentanoate + Ammonia + Reduced acceptor (R11018, EC 1.4.99.6). Catalysed by D-arginine dehydrogenase: RAS12_03740, RAS12_20190.
  D-Ornithine <=> 5-Amino-2-oxopentanoic acid. D-Ornithine + 2-Oxo acid <=> 5-Amino-2-oxopentanoic acid + D-Amino acid (R02459, EC 2.6.1.21). Catalysed by D-alanine transaminase: RAS12_22660.
  D-Arginine <=> 5-Guanidino-2-oxopentanoate. D-Arginine + 2-Oxo acid <=> 5-Guanidino-2-oxopentanoate + D-Amino acid (R02924, EC 2.6.1.21). Catalysed by D-alanine transaminase: RAS12_22660.
  L-Alanine <=> D-Alanine (R00401, EC 5.1.1.1). Catalysed by alanine racemase: alr (RAS12_02560).
  D-Alanine <=> Pyruvate. D-Alanine + 2-Oxoglutarate <=> Pyruvate + D-Glutamate (R01148, EC 2.6.1.21). Catalysed by D-alanine transaminase: RAS12_22660.
  D-Alanine => D-Alanyl-D-alanine. ATP + 2 D-Alanine <=> ADP + Orthophosphate + D-Alanyl-D-alanine (R01150, EC 6.3.2.4). Catalysed by D-alanine-D-alanine ligase: RAS12_18065.
  D-Alanine <=> Pyruvate. D-Amino acid + Pyruvate <=> 2-Oxo acid + D-Alanine (R01344, EC 2.6.1.21). Catalysed by D-alanine transaminase: RAS12_22660.
  D-Alanine => O-D-Alanyl-poly(ribitol phosphate). ATP + D-Alanine + Poly(ribitol phosphate) <=> AMP + Diphosphate + O-D-Alanyl-poly(ribitol phosphate) (R02718, EC 6.1.1.13). Catalysed by D-alanine--poly(phosphoribitol) ligase subunit 1: RAS12_14645, RAS12_18905; D-alanine--poly(phosphoribitol) ligase subunit 2: RAS12_14640, RAS12_18925.
  L-Aspartate <=> D-Aspartate (R00491, EC 5.1.1.13). Catalysed by aspartate racemase: RAS12_06265, RAS12_10935.
  D-Glutamine => D-Glutamate. D-Glutamine + H2O <=> D-Glutamate + Ammonia (R01579, EC 3.5.1.2). Catalysed by glutaminase: glsA (RAS12_18620).
  D-Glutamate => UDP-N-acetylmuramoyl-L-alanyl-D-glutamate. ATP + UDP-N-acetylmuramoyl-L-alanine + D-Glutamate <=> ADP + Orthophosphate + UDP-N-acetylmuramoyl-L-alanyl-D-glutamate (R02783, EC 6.3.2.9). Catalysed by UDP-N-acetylmuramoylalanine--D-glutamate ligase: murD (RAS12_18085).
  L-Glutamate <=> D-Glutamate (R00260, EC 5.1.1.3). Catalysed by glutamate racemase: murI (RAS12_28440).
  D-Phenylalanine => Phenylpyruvate. D-Phenylalanine + H2O + Quinone <=> Phenylpyruvate + Ammonia + Hydroquinone (R01374, EC 1.4.5.1). Catalysed by D-amino-acid dehydrogenase: RAS12_02015, RAS12_05555, RAS12_11030, RAS12_12460, RAS12_19295.
  D-Phenylalanine <=> Phenylpyruvate. D-Phenylalanine + 2-Oxoglutarate <=> Phenylpyruvate + D-Glutamate (R01582, EC 2.6.1.21). Catalysed by D-alanine transaminase: RAS12_22660.
  L-Proline <=> D-Proline (R01255, EC 5.1.1.4). Catalysed by proline racemase: RAS12_29750.
  D-Threonine <=> Acetaldehyde + Glycine. D-Threonine <=> Glycine + Acetaldehyde (R08195, EC 4.1.2.42). Catalysed by D-threonine aldolase: RAS12_21380.
  LL-2,6-Diaminoheptanedioate <=> meso-2,6-Diaminoheptanedioate (R02735, EC 5.1.1.7). Catalysed by diaminopimelate epimerase: dapF (RAS12_22780).
  meso-2,6-Diaminoheptanedioate => L-Lysine. meso-2,6-Diaminoheptanedioate <=> L-Lysine + CO2 (R00451, EC 4.1.1.20). Catalysed by diaminopimelate decarboxylase: lysA (RAS12_02675), lysA (RAS12_22330).
  D-Lysine => 6-Amino-2-oxohexanoate. D-Lysine + 2-Oxo acid <=> 6-Amino-2-oxohexanoate + D-Amino acid (R02851, EC 2.6.1.21). Catalysed by D-alanine transaminase: RAS12_22660.

The pathway described above: D-Amino acid metabolism - Achromobacter seleniivolatilans
KEGG pathway asel00470
Class: Metabolism > Metabolism of other amino acids
